2-deoxy-D-ribose 1-phosphate degradation in Succiniclasticum ruminis

Class: Carbohydrate degradation. Proteins placed by automatic annotation (unreviewed entries).

Sub-pathway: D-glyceraldehyde 3-phosphate and acetaldehyde from 2-deoxy-alpha-D-ribose 1-phosphate
Step 2 of 2: deoxyribose-phosphate aldolase (EC 4.1.2.4). Genes: deoC (SAMN04487864_104213, A0A1G6KF51)
  2-deoxy-D-ribose 5-phosphate = D-glyceraldehyde 3-phosphate + acetaldehyde [RHEA:12821]
